Isopentenyl diphosphate biosynthesis via DXP pathway in Roseomonas mucosa

Class: Isoprenoid biosynthesis. Proteins placed by automatic annotation (unreviewed entries).

Sub-pathway: isopentenyl diphosphate from 1-deoxy-D-xylulose 5-phosphate
Step 1 of 6: 1-deoxy-D-xylulose-5-phosphate reductoisomerase (EC 1.1.1.267). Genes: dxr (APZ41_003635, A0A1S8D816)
  2-C-methyl-D-erythritol 4-phosphate + NADP(+) = 1-deoxy-D-xylulose 5-phosphate + NADPH + H(+) [RHEA:13717]
Step 3 of 6: 4-(cytidine 5'-diphospho)-2-C-methyl-D-erythritol kinase (EC 2.7.1.148). Genes: ispE (APZ41_014725, A0A1S8D353)
  4-CDP-2-C-methyl-D-erythritol + ATP = 4-CDP-2-C-methyl-D-erythritol 2-phosphate + ADP + H(+) [RHEA:18437]
Step 4 of 6: 2-C-methyl-D-erythritol 2,4-cyclodiphosphate synthase (EC 4.6.1.12); 2-C-methyl-D-erythritol 4-phosphate cytidylyltransferase (EC 2.7.7.60). Genes: ispDF (APZ41_007900, A0A1S8D645)
  4-CDP-2-C-methyl-D-erythritol 2-phosphate = 2-C-methyl-D-erythritol 2,4-cyclic diphosphate + CMP [RHEA:23864]
  2-C-methyl-D-erythritol 4-phosphate + CTP + H(+) = 4-CDP-2-C-methyl-D-erythritol + diphosphate [RHEA:13429]
Step 5 of 6: (E)-4-hydroxy-3-methylbut-2-enyl-diphosphate synthase (flavodoxin) (EC 1.17.7.3). Genes: ispG (APZ41_015030, A0A1S8D215)
  (2E)-4-hydroxy-3-methylbut-2-enyl diphosphate + oxidized [flavodoxin] + H2O + 2 H(+) = 2-C-methyl-D-erythritol 2,4-cyclic diphosphate + reduced [flavodoxin] [RHEA:43604]
Step 6 of 6: 4-hydroxy-3-methylbut-2-enyl diphosphate reductase (EC 1.17.7.4). Genes: ispH (APZ41_012360, A0A1S8D689)
  dimethylallyl diphosphate + 2 oxidized [2Fe-2S]-[ferredoxin] + H2O = (2E)-4-hydroxy-3-methylbut-2-enyl diphosphate + 2 reduced [2Fe-2S]-[ferredoxin] + 2 H(+) [RHEA:24825]
  isopentenyl diphosphate + 2 oxidized [2Fe-2S]-[ferredoxin] + H2O = (2E)-4-hydroxy-3-methylbut-2-enyl diphosphate + 2 reduced [2Fe-2S]-[ferredoxin] + 2 H(+) [RHEA:24488]
